S-adenosyl-L-methionine biosynthesis in Dactylococcopsis salina PCC 8305

Class: Amino-acid biosynthesis. Proteins placed by automatic annotation (unreviewed entries).

Sub-pathway: S-adenosyl-L-methionine from L-methionine
Step 1 of 1: methionine adenosyltransferase (EC 2.5.1.6). Genes: metK (Dacsa_2069, K9YUX6)
  L-methionine + ATP + H2O = S-adenosyl-L-methionine + phosphate + diphosphate [RHEA:21080]
